# Protein homeostasis > ubiquitin-proteasome system > ubiquitin-fold protein conjugation > ubiquitin conjugation (ubiquitylation) > ubiquitin-ligase E3 activities > RING-domain E3 ligase activities > RING-H2-class ligase activities > ubiquitin protein ligase (BRIZ)

Organism: Solanum lycopersicum
Source: MapMan bin assignment (MapMan store resource 539)

Genes assigned to this bin (2):
- LOC101253672 (BRAP2 RING ZnF UBP domain-containing protein 2)
- Solyc07g008050

Identifier: 19.2.2.1.4.3.3.4
Parent bin: Protein homeostasis > ubiquitin-proteasome system > ubiquitin-fold protein conjugation > ubiquitin conjugation (ubiquitylation) > ubiquitin-ligase E3 activities > RING-domain E3 ligase activities > RING-H2-class ligase activities
